Organism: Arundinibacter roseus. Proteins placed by automatic annotation (unreviewed entries).

Member: 3-hydroxyacyl-CoA dehydrogenase (EC 1.1.1.35). Genes: EZE20_22030 (A0A4R4JYB5), EZE20_09495 (A0A4R4KGI1)
  a (3S)-3-hydroxyacyl-CoA + NAD(+) = a 3-oxoacyl-CoA + NADH + H(+) [RHEA:22432]
Other members. Genes: EZE20_02660 (A0A4R4KIY8)

Pathway: fatty acid beta-oxidation (lipid metabolism) in Arundinibacter roseus.
